MapMan bin: RNA processing > RNA chaperone activities > RNA chaperone (RZ1)
Species: Allium sativum
Database: MapMan bin assignment (PLAZA 5.0)
Identifier: 16.7.2
Parent bin: RNA processing > RNA chaperone activities

Genes assigned to this bin (1):
- Asa7G03368
